One subsystem of AGORA2 Cronobacter sakazakii ES15, a genome-scale metabolic model of Cronobacter sakazakii ES15, version 2.01: 14 reactions and 3 genes.

- 5-Aminosalicylic Acid (Mesalamine) + Acetyl-CoA → N-Acetyl-5-Aminosalicylic Acid + Coenzyme A in the cytosol. 5-aminosalicylic acid acetylation, encoded by 1138308.5.2016_48.peg.
- Chloramphenicol + proton + Nicotinamide adenine dinucleotide phosphate - reduced ⇌ Water + Nicotinamide adenine dinucleotide phosphate + Nitrosochloramphenicol in the cytosol. Chloramphenicol Microbiota nitroreduction, encoded by 1138308.5.2021.peg.
- 4 proton [cytosol] + 0.5 O2 [cytosol] + Ubiquinol-8 [cytosol] → Water [cytosol] + 4 proton [periplasm] + Ubiquinone-8 [cytosol]. Cytochrome Cbb3 oxidase (Ubiquinol), periplasmatic, no gene assigned.
- Clonazepam + 3 proton + 3 Nicotinamide adenine dinucleotide phosphate - reduced ⇌ 7-Aminoclonazepam + 2 Water + 3 Nicotinamide adenine dinucleotide phosphate in the cytosol. Clonazepam Microbiota nitroreduction, encoded by 1138308.5.2021.peg.
- 5-Fluorocytosine + Water + proton → 5-Fluorouracil + Ammonium in the cytosol. Cytosine Deaminase (5-Fluorocytosine), encoded by 1138308.5.3374.peg.
- ATP [cytosol] + Water [cytosol] + potassium [periplasm] → ADP [cytosol] + proton [periplasm] + potassium [cytosol] + hydrogenphosphate [cytosol]. H+/K+ Gastric/Non-Gastric P-ATPase And ABC ATPase, periplasmatic (EC 3.6.3.10, 3.6.3.12), no gene assigned.
- Acetyl-CoA + Isoniazid ⇌ N-Acetylisoniazid + Coenzyme A in the cytosol. 5-aminosalicylic acid acetylation, encoded by 1138308.5.2016_48.peg.
- 2 Water + Kestose (2 fru, 1 glc inulin-type fructo-oligosaccharide) → 2 D-Fructose + D-glucose in the periplasm. Beta-2-1 fructan degradation, extracellular, periplasmatic, no gene assigned.
- 4 Water + Kestopentaose (4 fru, 1 glc inulin-type fructo-oligosaccharide) → 4 D-Fructose + D-glucose in the periplasm. Beta-2-1 fructan degradation, extracellular, periplasmatic, no gene assigned.
- 3 Water + Kestotetraose (3 fru, 1 glc inulin-type fructo-oligosaccharide) → 3 D-Fructose + D-glucose in the periplasm. Beta-2-1 fructan degradation, extracellular, periplasmatic, no gene assigned.
- 3 proton + 3 Nicotinamide adenine dinucleotide phosphate - reduced + Nitrazepam, Benzalin, Neozepam ⇌ 7-Amino Nitrozepam + 2 Water + 3 Nicotinamide adenine dinucleotide phosphate in the cytosol. Nitrazepam Microbiota nitroreduction, encoded by 1138308.5.2021.peg.
- 2-Demethylmenaquinol 8 [cytosol] + selenate [periplasm] → 2-Demethylmenaquinone 8 [cytosol] + Water [periplasm] + selenite [periplasm]. Selenate reductase (2-demethylmenaquinone), periplasmatic, no gene assigned.
- Menaquinol 8 [cytosol] + selenate [periplasm] → Water [periplasm] + Menaquinone 8 [cytosol] + selenite [periplasm]. Selenate reductase (Menaquinol), periplasmatic, no gene assigned.
- 2 proton [periplasm] + Nicotinamide adenine dinucleotide - reduced [cytosol] + Nicotinamide adenine dinucleotide phosphate [cytosol] → 2 proton [cytosol] + Nicotinamide adenine dinucleotide [cytosol] + Nicotinamide adenine dinucleotide phosphate - reduced [cytosol]. NAD(P) transhydrogenase, periplasmatic (EC 1.6.1.1), no gene assigned.

Subsystem: Drug metabolism